A KEGG organism pathway
Organism: Hyphomonas neptunium (Prokaryotes > Bacteria > Alphaproteobacteria > Hyphomonas)
Projected from a reference pathway through KEGG orthologs, so not all of it need apply to this organism.

Reaction sequence 1
1) L-Serine => O-Acetyl-L-serine. L-Serine + Acetyl-CoA <=> O-Acetyl-L-serine + CoA (R00586, EC 2.3.1.30). Catalysed by serine O-acetyltransferase: cysE (HNE_1850).
2) O-Acetyl-L-serine + Hydrogen sulfide => L-Cysteine. O-Acetyl-L-serine + Hydrogen sulfide <=> L-Cysteine + Acetate (R00897, EC 2.5.1.47). Catalysed by cysteine synthase: cysK (HNE_0049), HNE_0181, HNE_1420.

Reaction sequence 2
1) Sulfate <=> Adenylyl sulfate. ATP + Sulfate <=> Diphosphate + Adenylyl sulfate (R00529, EC 2.7.7.4). Catalysed by bifunctional enzyme CysN/CysC: cysNC (HNE_0776); sulfate adenylyltransferase subunit 2: cysD (HNE_0777).
2) Adenylyl sulfate => 3'-Phosphoadenylyl sulfate. ATP + Adenylyl sulfate <=> ADP + 3'-Phosphoadenylyl sulfate (R00509, EC 2.7.1.25). Catalysed by bifunctional enzyme CysN/CysC: cysNC.
3) 3'-Phosphoadenylyl sulfate => Sulfite. Thioredoxin + 3'-Phosphoadenylyl sulfate <=> Thioredoxin disulfide + Sulfite + Adenosine 3',5'-bisphosphate (R02021, EC 1.8.4.8). Catalysed by phosphoadenosine phosphosulfate reductase: cysH (HNE_0327).
4) Sulfite <=> Hydrogen sulfide. Hydrogen sulfide + 3 NADP+ + 3 H2O <=> Sulfite + 3 NADPH + 3 H+ (R00858, EC 1.8.1.2). Catalysed by sulfite reductase (NADPH) hemoprotein beta-component: HNE_0325.

Reaction sequence 3 (genes listed for only part of it)
1) S,S-Dimethyl-beta-propiothetin => 3-(Methylthio)propanoate. Reaction R10333. No gene is listed for this step.
2) 3-(Methylthio)propanoate => 3-(Methylthio)propanoyl-CoA. ATP + 3-(Methylthio)propanoate + CoA <=> AMP + Diphosphate + 3-(Methylthio)propanoyl-CoA (R10820, EC 6.2.1.44). Catalysed by 3-(methylthio)propionyl---CoA ligase: alkK (HNE_0828).
3) 3-(Methylthio)propanoyl-CoA => 3-(Methylthio)acryloyl-CoA. 3-(Methylthio)propanoyl-CoA + Acceptor <=> 3-(Methylthio)acryloyl-CoA + Reduced acceptor (R11130, EC 1.3.99.41). Catalysed by 3-(methylsulfanyl)propanoyl-CoA dehydrogenase: HNE_0668, HNE_1845.
4) 3-(Methylthio)acryloyl-CoA => Methanethiol + Acetaldehyde. Reaction R10936. No gene is listed for this step.

Further reactions
  Thiosulfate => Sulfate. Thiosulfate + 5 H2O + 8 Ferricytochrome c <=> 2 Sulfate + 8 Ferrocytochrome c + 10 H+ (R10151). Catalysed by L-cysteine S-thiosulfotransferase: HNE_2476; L-cysteine S-thiosulfotransferase: HNE_2479; sulfur-oxidizing protein SoxY: soxY (HNE_2478); sulfur-oxidizing protein SoxZ: HNE_2477.
  Hydrogen sulfide => Sulfur. Hydrogen sulfide + 2 Ferricytochrome c <=> Sulfur + 2 Ferrocytochrome c + 2 H+ (R09499, EC 1.8.2.3). Catalysed by sulfide dehydrogenase [flavocytochrome c] flavoprotein chain: HNE_2480; cytochrome subunit of sulfide dehydrogenase: HNE_2481.
  3'-Phosphoadenylyl sulfate => Adenylyl sulfate. 3'-Phosphoadenylyl sulfate + H2O <=> Adenylyl sulfate + Orthophosphate (R00508, EC 3.1.3.7). Catalysed by 3'(2'), 5'-bisphosphate nucleotidase: cysQ (HNE_0169).
  O-Succinyl-L-homoserine + Hydrogen sulfide => Succinate + L-Homocysteine. O-Succinyl-L-homoserine + Hydrogen sulfide <=> L-Homocysteine + Succinate (R01288, EC 2.5.1.-). Catalysed by O-succinylhomoserine sulfhydrylase: metZ (HNE_2672).
  Hydrogen sulfide => Polysulfide. n Hydrogen sulfide + n Quinone <=> Polysulfide + n Hydroquinone (R10152, EC 1.8.5.4). Catalysed by sulfide:quinone oxidoreductase: sqr (HNE_2427).
  Thiosulfate => Sulfite. Thiosulfate + Cyanide ion <=> Sulfite + Thiocyanate (R01931, EC 2.8.1.1). Catalysed by thiosulfate/3-mercaptopyruvate sulfurtransferase: HNE_1419.
  L-Homoserine => O-Succinyl-L-homoserine. Succinyl-CoA + L-Homoserine <=> CoA + O-Succinyl-L-homoserine (R01777, EC 2.3.1.46). Catalysed by homoserine O-succinyltransferase/O-acetyltransferase: metA (HNE_3283).

Name of this pathway: Sulfur metabolism - Hyphomonas neptunium
KEGG pathway hne00920
Class: Metabolism > Energy metabolism

Sulfur is an essential element for life and the metabolism of organic sulfur compounds plays an important role in the global sulfur cycle. Sulfur occurs in various oxidation states ranging from +6 in sulfate to -2 in sulfide (H2S). Sulfate reduction can occur in both an energy consuming assimilatory pathway and an energy producing dissimilatory pathway. The assimilatory pathway, which is found in a wide range of organisms, produces reduced sulfur compounds for the biosynthesis of S-containing amino acids and does not lead to direct excretion of sulfide. In the dissimilatory pathway, which is restricted to obligatory anaerobic bacterial and archaeal lineages, sulfate (or sulfur) is the terminal electron acceptor of the respiratory chain producing large quantities of inorganic sulfide. Both pathways start from the activation of sulfate by reaction with ATP to form adenylyl sulfate (APS). In the assimilatory pathway APS is converted to 3'-phosphoadenylyl sulfate (PAPS) and then reduced to sulfite, and sulfite is further reduced to sulfide by the assimilatory sulfite reductase. In the dissimilatory pathway APS is directly reduced to sulfite, and sulfite is further reduced to sulfide by the dissimilatory sulfite reductase. The capacity for oxidation of sulfur is quite widespread among bacteria and archaea, comprising phototrophs and chemolithoautotrophs. The SOX (sulfur-oxidation) system is a well-known sulfur oxidation pathway and is found in both photosynthetic and non-photosynthetic sulfur-oxidizing bacteria. Green sulfur bacteria and purple sulfur bacteria carry out anoxygenic photosynthesis with reduced sulfur compounds such as sulfide and elemental sulfur, as well as thiosulfate (in some species with the SOX system), as the electron donor for photoautotrophic growth. In some chemolithoautotrophic sulfur oxidizers (such as Thiobacillus denitrificans), it has been suggested that dissimilatory sulfur reduction enzymes operate in the reverse direction, forming a sulfur oxidation pathway from sulfite to APS and then to sulfate.

Modules complete in this genome
  Cysteine biosynthesis, serine => cysteine (M00021)
  Sulfide oxidation, sulfide => sulfur (M00985)
